Organism: Gallus gallus

Ligands in cell-cell communication lists:
1. FAM19A2: listed by ConnectomeDB2025; inferred from the human pair; PMID 37944639
2. FLRT1: listed by ConnectomeDB2025; inferred from the human pair; PMID 22405201
3. FLRT2: listed by ConnectomeDB2025; inferred from the human pair; PMID 22405201, 34581723
4. FLRT3 (Leucine-rich repeat transmembrane protein FLRT3): listed by ConnectomeDB2025; inferred from the human pair; PMID 22405201, 24273166, 30477585
5. NRXN1 (Neurexin-1 (Fragment)): listed by ConnectomeDB2025; inferred from the human pair; PMID 22262843
6. TENM2 (Teneurin-2): listed by ConnectomeDB2025; inferred from the human pair; PMID 21724987, 24273166
7. TENM3: listed by ConnectomeDB2025; inferred from the human pair; PMID 30477585
8. TENM4: listed by ConnectomeDB2025; inferred from the human pair; PMID 24273166, 30477585

Receptor: ADGRL2